# RNA processing > organelle machinery > RNA modification > C-to-U RNA editing > PPR-type RNA editing factor activities > RNA editing factor (MEF32)

Organism: Magnolia biondii
Source: MapMan bin assignment (PLAZA 5.0)

Genes assigned to this bin (2):
- MBI19_g37043_MAGBIO
- MBI19_g43622_MAGBIO

Identifier: 16.11.3.3.4.29
Parent bin: RNA processing > organelle machinery > RNA modification > C-to-U RNA editing > PPR-type RNA editing factor activities
